EMBL GEMs Roseomonas aerilata DSM 19363: Glycine, serine, alanine, and threonine metabolism
Organism: Roseomonas aerilata DSM 19363
4 reactions and 4 genes.
The model file names no subsystems; reactions are grouped by the subsystem or pathway that their identifiers have in BiGG, VMH, KEGG or MetaCyc, so a group may be only a fragment of its pathway.

reaction | equation | compartment | EC | gene rule | PMID
Glycine C acetyltransferase  irreversible | L-2-Amino-3-oxobutanoate + CoA → Acetyl-CoA + Glycine | cytosol | 2.3.1.37 | WP_043830203.1 | -
HSDx | L-Homoserine + NAD+ ⇌ L-Aspartate 4-semialdehyde + H+ + NADH | cytosol | 1.1.1.3 | WP_043837479.1 | -
L-allo-Threonine Aldolase | L-Allo-threonine → Acetaldehyde + Glycine | cytosol | 4.1.2.5 | WP_043831100.1 or WP_043831145.1 | -
Threonine aldolase | L-Threonine → Acetaldehyde + Glycine | cytosol | 4.1.2.5 | WP_043831100.1 or WP_043831145.1 | -

Genes: WP_043830203.1, WP_043837479.1, WP_043831100.1, WP_043831145.1